Predicted complex POU2F2-TMEM108
Organism: Homo sapiens
Complex Portal accession: CPX-14070

Components:
1. POU2F2 (POU domain, class 2, transcription factor 2, UniProt P09086)
2. TMEM108 (Transmembrane protein 108, UniProt Q6UXF1)

hu.MAP: huMAP3_00662.1
Evidence: machine learning method evidence used in automatic assertion (ECO:0008004)